Organism: Thauera aminoaromatica. Proteins placed by automatic annotation (unreviewed entries).

Sub-pathway: CO(2) and NH(3) from urea (urease route)
Step 1 of 1: urease (EC 3.5.1.5). Genes: ureA (Tmz1t_3937, C4KDA9), ureB (Tmz1t_3938, C4KDB0), ureC (Tmz1t_3939, C4KDB1)
  urea + 2 H2O + H(+) = hydrogencarbonate + 2 NH4(+) [RHEA:20557]

Pathway: urea degradation (nitrogen metabolism) in Thauera aminoaromatica.
